Fatty acid beta-oxidation in Sphaerotilus natans subsp. natans DSM 6575

Class: Lipid metabolism. Proteins placed by automatic annotation (unreviewed entries).

Member: 3-hydroxyacyl-CoA dehydrogenase (EC 1.1.1.35). Genes: X805_35750 (A0A059KH95), X805_17610 (A0A059KMJ0)
  a (3S)-3-hydroxyacyl-CoA + NAD(+) = a 3-oxoacyl-CoA + NADH + H(+) [RHEA:22432]
